FAD biosynthesis in Carboxydothermus islandicus

Class: Cofactor biosynthesis. Proteins placed by automatic annotation (unreviewed entries).

Sub-pathway: FAD from FMN
Step 1 of 1: FAD synthase (EC 2.7.7.2); riboflavin kinase (EC 2.7.1.26). Genes: ciss_04660 (A0A1L8D068)
  FMN + ATP + H(+) = FAD + diphosphate [RHEA:17237]
  riboflavin + ATP = FMN + ADP + H(+) [RHEA:14357]
